CTP biosynthesis via de novo pathway in Vibrio anguillarum

Class: Pyrimidine metabolism. Proteins placed by automatic annotation (unreviewed entries).

Sub-pathway: UDP from UMP (UMPK route)
Step 1 of 1: UMP kinase (EC 2.7.4.22). Genes: pyrH (DYL72_03990, A0A191W5P4), pyrH (A0A1B1TI61)
  UMP + ATP = UDP + ADP [RHEA:24400]

Sub-pathway: CTP from UDP
Step 2 of 2: CTP synthase (glutamine hydrolyzing) (EC 6.3.4.2). Genes: pyrG (DYL72_04845, A0A289GEX4)
  UTP + L-glutamine + ATP + H2O = CTP + L-glutamate + ADP + phosphate + 2 H(+) [RHEA:26426]
  L-glutamine + H2O = L-glutamate + NH4(+) [RHEA:15889]
  UTP + NH4(+) + ATP = CTP + ADP + phosphate + 2 H(+) [RHEA:16597]
